# Anthocyanin biosynthesis - Chenopodium album (lamb's quarters)
KEGG pathway calb00942
Organism: Chenopodium album (lamb's quarters)
Genes are placed on KEGG's reference pathway by orthology. The organism may not use every step.
Only part of this genome's gene assignments is listed here.
Class: Metabolism > Biosynthesis of other secondary metabolites

Reactions
- Pelargonidin => Pelargonidin 3-O-glucoside. Pelargonidin + UDP-glucose <=> Pelargonidin 3-O-glucoside + UDP (R06534, EC 2.4.1.115). Catalysed by anthocyanidin 3-O-glucosyltransferase: LOC145564225 (145564225), LOC145609181 (145609181), LOC145630245 (145630245), LOC145631716 (145631716), LOC145631718 (145631718).
- Cyanidin => Cyanidin 3-O-glucoside. Cyanidin + UDP-glucose <=> Cyanidin 3-O-glucoside + UDP (R06535, EC 2.4.1.115). Catalysed by anthocyanidin 3-O-glucosyltransferase: LOC145564225, LOC145609181, LOC145630245, LOC145631716, LOC145631718.
- Delphinidin => Delphinidin 3-O-glucoside. Delphinidin + UDP-glucose <=> Delphinidin 3-O-glucoside + UDP (R06536, EC 2.4.1.115). Catalysed by anthocyanidin 3-O-glucosyltransferase: LOC145564225, LOC145609181, LOC145630245, LOC145631716, LOC145631718.
